EMBL GEMs Rhodococcus yunnanensis NBRC 103083: Fatty acid activation
Organism: Rhodococcus yunnanensis NBRC 103083
6 reactions and 9 genes.
The model file names no subsystems; reactions are grouped by the subsystem or pathway that their identifiers have in BiGG, VMH, KEGG or MetaCyc, so a group may be only a fragment of its pathway.

- ATP + CoA + Hexadecanoate (n-C16:0) → AMP + Palmitoyl-CoA (n-C16:0CoA) + Diphosphate in the cytosol. Fatty acid  CoA ligase  hexadecanoate (EC 6.2.1.3), encoded by WP_072801577.1 or WP_072803438.1 or WP_072804360.1 or WP_072805621.1 or WP_072806003.1 or WP_072806318.1 or WP_072807018.1 or WP_084727862.1.
- ATP + CoA + Hexadecenoate (n-C16:1) → AMP + Hexadecenoyl-CoA (n-C16:1CoA) + Diphosphate in the cytosol. Fatty acid  CoA ligase  hexadecenoate, encoded by WP_072803438.1 or WP_072804360.1 or WP_072805621.1 or WP_072806003.1 or WP_072807018.1.
- ATP + CoA + Octadecanoate (n-C18:0) → AMP + Diphosphate + Stearoyl-CoA (n-C18:0CoA) in the cytosol. Fatty acid  CoA ligase  octadecanoate (EC 6.2.1.3), encoded by WP_072807018.1.
- ATP + CoA + Octadecenoate (n-C18:1) → AMP + Octadecenoyl-CoA (n-C18:1CoA) + Diphosphate in the cytosol. Fatty acid  CoA ligase  octadecenoate, encoded by WP_072803438.1 or WP_072804360.1 or WP_072805621.1 or WP_072806003.1 or WP_072806430.1 or WP_072807018.1.
- ATP + CoA + Arachidic acid → AMP + Diphosphate + Arachidyl coenzyme A in the cytosol. Fatty-acid--CoA ligase, encoded by WP_072807018.1.
- ATP + CoA + Octanoate (n-C8:0) → AMP + Octanoyl-CoA (n-C8:0CoA) + Diphosphate in the cytosol. Fatty-acid--CoA ligase (octanoate) (EC 6.2.1.3), encoded by WP_072807018.1.

Genes: WP_072801577.1, WP_072803438.1, WP_072804360.1, WP_072805621.1, WP_072806003.1, WP_072806318.1, WP_072807018.1, WP_084727862.1, WP_072806430.1